Mureine biosynthesis in Thermus thermophilus HB8

Genome GCF_000091545.1 (Deinococcota); 10 of 11 orthologous groups present.

- MurA, UDP-N-acetylglucosamine enolpyruvyl transferase (COG0766; EC 2.5.1.7): TTH_RS00740 (WP_011227732.1, 425 aa)
- MurB, UDP-N-acetylmuramate dehydrogenase (COG0812; 1.3.1.98): TTH_RS05530 (WP_011228429.1, 265 aa)
- MurC, UDP-N-acetylmuramate-alanine ligase (COG0773; EC 6.3.2.8): TTH_RS05525 (WP_011228428.1, 446 aa)
- MurD, UDP-N-acetylmuramoylalanine-D-glutamate ligase (COG0771; EC 6.3.2.9): TTH_RS05510 (WP_011173156.1, 417 aa)
- MurE, UDP-N-acetylmuramyl tripeptide synthase (COG0769; EC 6.3.2.13): TTH_RS00520 (WP_011227710.1, 482 aa)
- MurF, UDP-N-acetylmuramyl pentapeptide synthase (COG0770; EC 6.3.2.10): TTH_RS05495 (WP_011228423.1, 438 aa)
- Rfe, UDP-N-acetylmuramyl pentapeptide phosphotransferase/UDP-N-acetylglucosamine-1-phosphate transferase (COG0472; EC 2.7.8.13): TTH_RS05505 (WP_011228425.1, 285 aa), TTH_RS06650 (WP_011228588.1, 366 aa)
- MurI, Glutamate racemase (COG0796; EC 5.1.1.3): TTH_RS08315 (WP_011228827.1, 257 aa)
- DdlA, D-alanine-D-alanine ligase (COG1181; EC 6.3.2.4): TTH_RS08035 (WP_011228789.1, 319 aa)
- Alr, Alanine racemase (COG0787; EC 5.1.1.1): TTH_RS00325 (WP_224065216.1, 351 aa)
Not found in this genome: MurG (COG0707)
